Pathway: Teichoic acid biosynthesis - Flagellimonas lutaonensis
KEGG pathway mlt00552
Organism: Flagellimonas lutaonensis (Prokaryotes > Bacteria > Bacteroidota > Flagellimonas)
Projected from a reference pathway through KEGG orthologs, so not all of it need apply to this organism.
Class: Metabolism > Glycan biosynthesis and metabolism

Teichoic acids (TAs) are a class of cell surface glycopolymers found in the cell wall of Gram-positive bacteria. They are anionic polymers consisting of glycerol phosphate (GroP) or ribitol phosphate (RboP) repeat units linked by phosphodiester bonds. There are two types of teichoic acids: wall teichoic acid (WTA), which is attached to peptidoglycan by a disaccharide linkage unit, and lipoteichoic acid (LTA), which is attached to the plasma membrane by the Glc-DAG anchor. The repat units of both WTA and LTA may further be modified by glycosyl residues and/or D-alanine esters, generating structural variations.

## Reactions
- di-trans,poly-cis-Undecaprenyl diphosphate => di-trans,poly-cis-Undecaprenyl phosphate. di-trans,poly-cis-Undecaprenyl diphosphate + H2O <=> di-trans,poly-cis-Undecaprenyl phosphate + Orthophosphate (R05627, EC 3.6.1.27). Catalysed by undecaprenyl-diphosphatase: VC82_1088; undecaprenyl-diphosphatase: VC82_409, VC82_2162.
